L-lysine biosynthesis via DAP pathway in Marinomonas communis

Class: Amino-acid biosynthesis. Proteins placed by automatic annotation (unreviewed entries).

Sub-pathway: (S)-tetrahydrodipicolinate from L-aspartate
Step 1 of 4: aspartate kinase (EC 2.7.2.4). Genes: C8D85_3352 (A0A4R6WXB4)
  L-aspartate + ATP = 4-phospho-L-aspartate + ADP [RHEA:23776]
Step 2 of 4: aspartate-semialdehyde dehydrogenase (EC 1.2.1.11). Genes: asd (C8D85_0369, A0A4R6X7K6)
  L-aspartate 4-semialdehyde + phosphate + NADP(+) = 4-phospho-L-aspartate + NADPH + H(+) [RHEA:24284]
Step 3 of 4: 4-hydroxy-tetrahydrodipicolinate synthase (EC 4.3.3.7). Genes: dapA (C8D85_0656, A0A4R6X873), C8D85_0273 (A0A4R6XD73), dapA (C8D85_1077, A0A4R6XF47)
  L-aspartate 4-semialdehyde + pyruvate = (2S,4S)-4-hydroxy-2,3,4,5-tetrahydrodipicolinate + H2O + H(+) [RHEA:34171]
Step 4 of 4: 4-hydroxy-tetrahydrodipicolinate reductase (EC 1.17.1.8). Genes: dapB (C8D85_2419, A0A4R6X0R6)
  (S)-2,3,4,5-tetrahydrodipicolinate + NADP(+) + H2O = (2S,4S)-4-hydroxy-2,3,4,5-tetrahydrodipicolinate + NADPH + H(+) [RHEA:35331]
  (S)-2,3,4,5-tetrahydrodipicolinate + NAD(+) + H2O = (2S,4S)-4-hydroxy-2,3,4,5-tetrahydrodipicolinate + NADH + H(+) [RHEA:35323]

Sub-pathway: LL-2,6-diaminopimelate from (S)-tetrahydrodipicolinate (succinylase route)
Step 1 of 3: 2,3,4,5-tetrahydropyridine-2,6-dicarboxylate N-succinyltransferase (EC 2.3.1.117). Genes: dapD (C8D85_2368, A0A4R6X0I0)
  (S)-2,3,4,5-tetrahydrodipicolinate + succinyl-CoA + H2O = (S)-2-succinylamino-6-oxoheptanedioate + CoA [RHEA:17325]
Step 3 of 3: succinyl-diaminopimelate desuccinylase (EC 3.5.1.18). Genes: dapE (C8D85_2371, A0A4R6XA19)
  N-succinyl-(2S,6S)-2,6-diaminopimelate + H2O = (2S,6S)-2,6-diaminopimelate + succinate [RHEA:22608]

Sub-pathway: DL-2,6-diaminopimelate from LL-2,6-diaminopimelate
Step 1 of 1: diaminopimelate epimerase (EC 5.1.1.7). Genes: dapF (C8D85_2302, A0A4R6X7D5)
  (2S,6S)-2,6-diaminopimelate = meso-2,6-diaminopimelate [RHEA:15393]

Sub-pathway: L-lysine from DL-2,6-diaminopimelate
Step 1 of 1: diaminopimelate decarboxylase (EC 4.1.1.20). Genes: lysA (C8D85_2301, A0A4R6X6A5)
  meso-2,6-diaminopimelate + H(+) = L-lysine + CO2 [RHEA:15101]
